Pathway: Aminoacyl-tRNA biosynthesis - Cytobacillus solani
KEGG pathway csoa00970
Organism: Cytobacillus solani (Prokaryotes > Bacteria > Bacilli > Cytobacillus)
The steps and any description are KEGG's general ones. This genome's genes are matched to them by orthology.
Only part of this genome's gene assignments is listed here.
Class: Genetic Information Processing > Translation

Reactions:
L-Tyrosine => L-Tyrosyl-tRNA(Tyr). ATP + L-Tyrosine + tRNA(Tyr) <=> AMP + Diphosphate + L-Tyrosyl-tRNA(Tyr) (R02918, EC 6.1.1.1). Catalysed by tyrosyl-tRNA synthetase: tyrS (LIS82_09980), tyrS (LIS82_21100).
L-Alanine => L-Alanyl-tRNA. ATP + L-Alanine + tRNA(Ala) <=> AMP + Diphosphate + L-Alanyl-tRNA (R03038, EC 6.1.1.7). Catalysed by alanyl-tRNA synthetase: LIS82_02465, alaS (LIS82_19935).
L-Arginine => L-Arginyl-tRNA(Arg). ATP + L-Arginine + tRNA(Arg) <=> AMP + Diphosphate + L-Arginyl-tRNA(Arg) (R03646, EC 6.1.1.19). Catalysed by arginyl-tRNA synthetase: argS (LIS82_14905), argS (LIS82_25450).
L-Aspartate => L-Aspartyl-tRNA(Asn). ATP + L-Aspartate + tRNA(Asn) <=> AMP + Diphosphate + L-Aspartyl-tRNA(Asn) (R03647, EC 6.1.1.23). Catalysed by nondiscriminating aspartyl-tRNA synthetase: aspS (LIS82_06135).
L-Asparagine => L-Asparaginyl-tRNA(Asn). ATP + L-Asparagine + tRNA(Asn) <=> AMP + Diphosphate + L-Asparaginyl-tRNA(Asn) (R03648, EC 6.1.1.22). Catalysed by asparaginyl-tRNA synthetase: asnS (LIS82_18025).
L-Asparaginyl-tRNA(Asn) => L-Aspartyl-tRNA(Asn). L-Asparaginyl-tRNA(Asn) + L-Glutamate + Orthophosphate + ADP <=> L-Aspartyl-tRNA(Asn) + L-Glutamine + ATP + H2O (R04212, EC 6.3.5.6). Catalysed by aspartyl-tRNA(Asn)/glutamyl-tRNA(Gln) amidotransferase subunit A: gatA (LIS82_03330); aspartyl-tRNA(Asn)/glutamyl-tRNA(Gln) amidotransferase subunit B: gatB (LIS82_03335); aspartyl-tRNA(Asn)/glutamyl-tRNA(Gln) amidotransferase subunit C: gatC (LIS82_03325).
L-Cysteine => L-Cysteinyl-tRNA(Cys). ATP + L-Cysteine + tRNA(Cys) <=> AMP + Diphosphate + L-Cysteinyl-tRNA(Cys) (R03650, EC 6.1.1.16). Catalysed by cysteinyl-tRNA synthetase: cysS (LIS82_00595).
L-Glutamate => L-Glutamyl-tRNA(Gln). ATP + L-Glutamate + tRNA(Gln) <=> AMP + Diphosphate + L-Glutamyl-tRNA(Gln) (R03651, EC 6.1.1.24). Catalysed by nondiscriminating glutamyl-tRNA synthetase: gltX (LIS82_00585).
L-Glutamine => Glutaminyl-tRNA. ATP + L-Glutamine + tRNA(Gln) <=> AMP + Diphosphate + Glutaminyl-tRNA (R03652, EC 6.1.1.18). Catalysed by glutaminyl-tRNA synthetase: LIS82_03755.
Glutaminyl-tRNA => L-Glutamyl-tRNA(Gln). Glutaminyl-tRNA + L-Glutamate + Orthophosphate + ADP <=> L-Glutamyl-tRNA(Gln) + L-Glutamine + ATP + H2O (R03905, EC 6.3.5.7). Catalysed by aspartyl-tRNA(Asn)/glutamyl-tRNA(Gln) amidotransferase subunit A: gatA; aspartyl-tRNA(Asn)/glutamyl-tRNA(Gln) amidotransferase subunit B: gatB; aspartyl-tRNA(Asn)/glutamyl-tRNA(Gln) amidotransferase subunit C: gatC.
Glycine => Glycyl-tRNA(Gly). ATP + Glycine + tRNA(Gly) <=> AMP + Diphosphate + Glycyl-tRNA(Gly) (R03654, EC 6.1.1.14). Catalysed by glycyl-tRNA synthetase alpha chain: glyQ (LIS82_19575); glycyl-tRNA synthetase beta chain: glyS (LIS82_19570).
L-Histidine => L-Histidyl-tRNA(His). ATP + L-Histidine + tRNA(His) <=> AMP + Diphosphate + L-Histidyl-tRNA(His) (R03655, EC 6.1.1.21). Catalysed by histidyl-tRNA synthetase: LIS82_14940, hisS (LIS82_20045).
L-Isoleucine => L-Isoleucyl-tRNA(Ile). ATP + L-Isoleucine + tRNA(Ile) <=> AMP + Diphosphate + L-Isoleucyl-tRNA(Ile) (R03656, EC 6.1.1.5). Catalysed by isoleucyl-tRNA synthetase: ileS (LIS82_01160), ileS (LIS82_10880).
L-Leucine => L-Leucyl-tRNA. ATP + L-Leucine + tRNA(Leu) <=> AMP + Diphosphate + L-Leucyl-tRNA (R03657, EC 6.1.1.4). Catalysed by leucyl-tRNA synthetase: leuS (LIS82_21395).
L-Lysine => L-Lysyl-tRNA. ATP + L-Lysine + tRNA(Lys) <=> AMP + Diphosphate + L-Lysyl-tRNA (R03658, EC 6.1.1.6). Catalysed by lysyl-tRNA synthetase, class II: lysS (LIS82_00460), lysS (LIS82_11705).
L-Methionine => L-Methionyl-tRNA. ATP + L-Methionine + tRNA(Met) <=> AMP + Diphosphate + L-Methionyl-tRNA (R03659, EC 6.1.1.10). Catalysed by methionyl-tRNA synthetase: metG (LIS82_00240).
L-Methionyl-tRNA + 10-Formyltetrahydrofolate <=> Tetrahydrofolate + N-Formylmethionyl-tRNA (R03940, EC 2.1.2.9). Catalysed by methionyl-tRNA formyltransferase: fmt (LIS82_10995).
L-Phenylalanine => L-Phenylalanyl-tRNA(Phe). ATP + L-Phenylalanine + tRNA(Phe) <=> AMP + Diphosphate + L-Phenylalanyl-tRNA(Phe) (R03660, EC 6.1.1.20). Catalysed by phenylalanyl-tRNA synthetase alpha chain: pheS (LIS82_20660); phenylalanyl-tRNA synthetase beta chain: pheT (LIS82_20655).
L-Proline => L-Prolyl-tRNA(Pro). ATP + L-Proline + tRNA(Pro) <=> AMP + Diphosphate + L-Prolyl-tRNA(Pro) (R03661, EC 6.1.1.15). Catalysed by prolyl-tRNA synthetase: LIS82_11425, proS (LIS82_22590).
L-Serine => L-Seryl-tRNA(Ser). ATP + L-Serine + tRNA(Ser) <=> AMP + Diphosphate + L-Seryl-tRNA(Ser) (R03662, EC 6.1.1.11). Catalysed by seryl-tRNA synthetase: serS (LIS82_00095).
L-Threonine => L-Threonyl-tRNA(Thr). ATP + L-Threonine + tRNA(Thr) <=> AMP + Diphosphate + L-Threonyl-tRNA(Thr) (R03663, EC 6.1.1.3). Catalysed by threonyl-tRNA synthetase: thrS (LIS82_01290), thrS (LIS82_20760).
L-Tryptophan => L-Tryptophanyl-tRNA(Trp). ATP + L-Tryptophan + tRNA(Trp) <=> AMP + Diphosphate + L-Tryptophanyl-tRNA(Trp) (R03664, EC 6.1.1.2). Catalysed by tryptophanyl-tRNA synthetase: trpS (LIS82_09370).
L-Valine => L-Valyl-tRNA(Val). ATP + L-Valine + tRNA(Val) <=> AMP + Diphosphate + L-Valyl-tRNA(Val) (R03665, EC 6.1.1.9). Catalysed by valyl-tRNA synthetase: LIS82_20330.
L-Aspartate => L-Aspartyl-tRNA(Asp). tRNA(Asp) + L-Aspartate + ATP <=> L-Aspartyl-tRNA(Asp) + Diphosphate + AMP (R05577, EC 6.1.1.12, 6.1.1.23). Catalysed by aspartyl-tRNA synthetase: aspS (LIS82_20040); nondiscriminating aspartyl-tRNA synthetase: aspS.
L-Glutamate => L-Glutamyl-tRNA(Glu). tRNA(Glu) + L-Glutamate + ATP <=> L-Glutamyl-tRNA(Glu) + Diphosphate + AMP (R05578, EC 6.1.1.24). Catalysed by nondiscriminating glutamyl-tRNA synthetase: gltX.
L-Serine => L-Seryl-tRNA(Sec). ATP + L-Serine + tRNA(Sec) <=> AMP + Diphosphate + L-Seryl-tRNA(Sec) (R08218, EC 6.1.1.11). Catalysed by seryl-tRNA synthetase: serS.
L-Seryl-tRNA(Sec) => L-Selenocysteinyl-tRNA(Sec). L-Seryl-tRNA(Sec) + Selenophosphoric acid <=> L-Selenocysteinyl-tRNA(Sec) + Orthophosphate (R08219, EC 2.9.1.1). Catalysed by L-seryl-tRNA(Ser) seleniumtransferase: selA (LIS82_12880).

Other genes on the map:
LIS82_20465: tRNA-Arg [K14219]
LIS82_05640: tRNA-Gln [K14223]
LIS82_00945: tRNA-Glu [K14224]
LIS82_02210: tRNA-Glu [K14224]
LIS82_26515: tRNA-Glu [K14224]
LIS82_01805: tRNA-Phe [K14231]
LIS82_05620: tRNA-Tyr [K14236]
